# Terpenoid backbone biosynthesis - Pseudodesulfovibrio thermohalotolerans
KEGG pathway pthe00900
Organism: Pseudodesulfovibrio thermohalotolerans (Prokaryotes > Bacteria > Thermodesulfobacteriota > Pseudodesulfovibrio)
Genes are placed on KEGG's reference pathway by orthology. The organism may not use every step.
Only part of this genome's gene assignments is listed here.
Class: Metabolism > Metabolism of terpenoids and polyketides

[C5 isoprenoid biosynthesis, non-mevalonate pathway (module M00096, complete in this genome)]
1. D-Glyceraldehyde 3-phosphate + Pyruvate <=> 1-Deoxy-D-xylulose 5-phosphate. Pyruvate + D-Glyceraldehyde 3-phosphate <=> 1-Deoxy-D-xylulose 5-phosphate + CO2 (R05636, EC 2.2.1.7). Catalysed by 1-deoxy-D-xylulose-5-phosphate synthase: dxs (LF599_03545).
2. 1-Deoxy-D-xylulose 5-phosphate => 2-C-Methyl-D-erythritol 4-phosphate. 2-C-Methyl-D-erythritol 4-phosphate + NADP+ <=> 1-Deoxy-D-xylulose 5-phosphate + NADPH + H+ (R05688, EC 1.1.1.267). Catalysed by 1-deoxy-D-xylulose-5-phosphate reductoisomerase: dxr (LF599_06170).
3. 2-C-Methyl-D-erythritol 4-phosphate => 4-(Cytidine 5'-diphospho)-2-C-methyl-D-erythritol. 2-C-Methyl-D-erythritol 4-phosphate + CTP <=> 4-(Cytidine 5'-diphospho)-2-C-methyl-D-erythritol + Diphosphate (R05633, EC 2.7.7.60). Catalysed by 2-C-methyl-D-erythritol 4-phosphate cytidylyltransferase / 2-C-methyl-D-erythritol 2,4-cyclodiphosphate synthase: ispD (LF599_15965).
4. 4-(Cytidine 5'-diphospho)-2-C-methyl-D-erythritol => 2-Phospho-4-(cytidine 5'-diphospho)-2-C-methyl-D-erythritol. 4-(Cytidine 5'-diphospho)-2-C-methyl-D-erythritol + ATP <=> 2-Phospho-4-(cytidine 5'-diphospho)-2-C-methyl-D-erythritol + ADP (R05634, EC 2.7.1.148). Catalysed by 4-diphosphocytidyl-2-C-methyl-D-erythritol kinase: ispE (LF599_04540).
5. 2-Phospho-4-(cytidine 5'-diphospho)-2-C-methyl-D-erythritol => 2-C-Methyl-D-erythritol 2,4-cyclodiphosphate. 2-Phospho-4-(cytidine 5'-diphospho)-2-C-methyl-D-erythritol <=> 2-C-Methyl-D-erythritol 2,4-cyclodiphosphate + CMP (R05637, EC 4.6.1.12). Catalysed by 2-C-methyl-D-erythritol 4-phosphate cytidylyltransferase / 2-C-methyl-D-erythritol 2,4-cyclodiphosphate synthase: ispD.
6. 2-C-Methyl-D-erythritol 2,4-cyclodiphosphate => 1-Hydroxy-2-methyl-2-butenyl 4-diphosphate. 2-C-Methyl-D-erythritol 2,4-cyclodiphosphate + 2 Reduced ferredoxin <=> 1-Hydroxy-2-methyl-2-butenyl 4-diphosphate + H2O + 2 Oxidized ferredoxin (R08689, EC 1.17.7.1). Catalysed by (E)-4-hydroxy-3-methylbut-2-enyl-diphosphate synthase: ispG (LF599_03505). Alternatively: 1-Hydroxy-2-methyl-2-butenyl 4-diphosphate + H2O + Oxidized flavodoxin <=> 2-C-Methyl-D-erythritol 2,4-cyclodiphosphate + Reduced flavodoxin (R10859, EC 1.17.7.3). Catalysed by (E)-4-hydroxy-3-methylbut-2-enyl-diphosphate synthase: ispG.
7. 1-Hydroxy-2-methyl-2-butenyl 4-diphosphate => Isopentenyl diphosphate. 1-Hydroxy-2-methyl-2-butenyl 4-diphosphate + 2 Reduced ferredoxin + 2 H+ <=> Isopentenyl diphosphate + 2 Oxidized ferredoxin + H2O (R05884, EC 1.17.7.4). Catalysed by 4-hydroxy-3-methylbut-2-en-1-yl diphosphate reductase: ispH (LF599_03605).
8. Isopentenyl diphosphate <=> Dimethylallyl diphosphate (R01123, EC 5.3.3.2). Catalysed by isopentenyl-diphosphate Delta-isomerase: LF599_09385.

[C10-C20 isoprenoid biosynthesis, bacteria (module M00364, complete in this genome)]
1. Dimethylallyl diphosphate + Isopentenyl diphosphate => Geranyl diphosphate. Dimethylallyl diphosphate + Isopentenyl diphosphate <=> Diphosphate + Geranyl diphosphate (R01658, EC 2.5.1.1). Catalysed by geranylgeranyl diphosphate synthase, type II: LF599_03540.
2. Geranyl diphosphate + Isopentenyl diphosphate => trans,trans-Farnesyl diphosphate. Geranyl diphosphate + Isopentenyl diphosphate <=> Diphosphate + trans,trans-Farnesyl diphosphate (R02003, EC 2.5.1.10). Catalysed by geranylgeranyl diphosphate synthase, type II: LF599_03540.
3. trans,trans-Farnesyl diphosphate + Isopentenyl diphosphate => Geranylgeranyl diphosphate. trans,trans-Farnesyl diphosphate + Isopentenyl diphosphate <=> Diphosphate + Geranylgeranyl diphosphate (R02061, EC 2.5.1.29). Catalysed by geranylgeranyl diphosphate synthase, type II: LF599_03540.

[Further reactions]
trans-Anhydromevalonate 5-phosphate => Isopentenyl phosphate. trans-Anhydromevalonate 5-phosphate <=> Isopentenyl phosphate + CO2 (R12895, EC 4.1.1.126). Catalysed by flavin prenyltransferase: LF599_11710.
1-Hydroxy-2-methyl-2-butenyl 4-diphosphate => Dimethylallyl diphosphate. Dimethylallyl diphosphate + 2 Oxidized ferredoxin + H2O <=> 1-Hydroxy-2-methyl-2-butenyl 4-diphosphate + 2 Reduced ferredoxin + 2 H+ (R08210, EC 1.17.7.4). Catalysed by 4-hydroxy-3-methylbut-2-en-1-yl diphosphate reductase: ispH.
trans,trans-Farnesyl diphosphate => di-trans,poly-cis-Undecaprenyl diphosphate. trans,trans-Farnesyl diphosphate + 8 Isopentenyl diphosphate <=> di-trans,poly-cis-Undecaprenyl diphosphate + 8 Diphosphate (R06447, EC 2.5.1.31). Catalysed by undecaprenyl diphosphate synthase: uppS (LF599_06180).
trans,trans-Farnesyl diphosphate => all-trans-Octaprenyl diphosphate. trans,trans-Farnesyl diphosphate + 5 Isopentenyl diphosphate <=> all-trans-Octaprenyl diphosphate + 5 Diphosphate (R09248, EC 2.5.1.90). Catalysed by octaprenyl-diphosphate synthase: LF599_02215.
S-Farnesyl protein => Protein C-terminal S-farnesyl-L-cysteine. S-Farnesyl protein + H2O <=> Protein C-terminal S-farnesyl-L-cysteine + Peptide (R09845, EC 3.4.24.84). Catalysed by STE24 endopeptidase: LF599_04860.

[Modules complete in this genome]
C10-C20 isoprenoid biosynthesis, bacteria (M00364)
C5 isoprenoid biosynthesis, non-mevalonate pathway (M00096)
